# Bacterial chemotaxis - Methanocella paludicola
KEGG pathway mpd02030
Organism: Methanocella paludicola (Prokaryotes > Archaea > Methanobacteriota > Methanocella)
The steps and any description are KEGG's general ones. This genome's genes are matched to them by orthology.
Class: Cellular Processes > Cell motility

[Genes]
* MCP_1750: putative response regulator [K03413]
* MCP_1156: putative response regulator [K03413]
* MCP_2023: putative response regulator [K03413]
* MCP_2605: putative response regulator [K03413]
* MCP_1444: putative MCP methyltransferase [K13924; EC 2.1.1.80, 3.1.1.61]
